Glycogen biosynthesis in Rodentibacter rarus

Class: Glycan biosynthesis. Proteins placed by automatic annotation (unreviewed entries).

Member: glucose-1-phosphate adenylyltransferase (EC 2.7.7.27). Genes: glgC (BKK50_10830, A0A1V3IEW4)
  alpha-D-glucose 1-phosphate + ATP + H(+) = ADP-alpha-D-glucose + diphosphate [RHEA:12120]
Member: starch synthase (EC 2.4.1.21). Genes: glgA (BKK50_10825, A0A1V3IFU7)
  [(1->4)-alpha-D-glucosyl](n) + ADP-alpha-D-glucose = [(1->4)-alpha-D-glucosyl](n+1) + ADP + H(+) [RHEA:18189]
Other members. Genes: glgB (BKK50_10840, A0A1V3IEY8)
